# RNA processing > RNA homeostasis > Exosome complex

Organism: Manihot esculenta
Source: MapMan bin assignment (MapMan store resource 540)

RNA processing > RNA homeostasis > Exosome complex > EXO9 core complex (10):
- LOC110599848 (putative exosome complex component rrp40)
- LOC110620443 (exosome complex component CSL4)
- LOC110601768 (exosome complex exonuclease RRP46 homolog)
- LOC110600194 (exosome complex component RRP45A)
- LOC110611825 (exosome complex component RRP42)
- LOC110614858 (exosome complex component RRP41 homolog)
- LOC110604775 (exosome complex component RRP4 homolog)
- LOC110609623 (exosome complex component RRP45B)
- LOC110620495 (exosome complex component RRP43)
- LOC110612944 (exosome complex component RRP41-like)

RNA processing > RNA homeostasis > Exosome complex > associated co-factor activities (15):
- LOC110604221 (WD repeat-containing protein VIP3)
- LOC110611818 (HBS1-like protein)
- LOC110620753 (protein RRP6-like 2)
- LOC110606470 (uncharacterized protein At1g21580)
- LOC110610186 (uncharacterized LOC110610186)
- LOC110605335 (protein RST1)
- LOC110606522 (RNA-binding protein 7)
- LOC110619281 (DExH-box ATP-dependent RNA helicase DExH9)
- manes.18g000400
- LOC110617278 (DExH-box ATP-dependent RNA helicase DExH11)
- LOC110610922 (terminal nucleotidyltransferase 4B)
- LOC110627334 (uncharacterized LOC110627334)
- LOC110610219 (exosome complex exonuclease RRP44 homolog A)
- LOC110606747 (DExH-box ATP-dependent RNA helicase DExH10)
- manes.18g000300

Identifier: 16.4.2
Parent bin: RNA processing > RNA homeostasis
Child terms with annotated genes: RNA processing > RNA homeostasis > Exosome complex > EXO9 core complex (10); RNA processing > RNA homeostasis > Exosome complex > associated co-factor activities (15)
